Type V secretion system in Basilea psittacipulmonis DSM 24701

Genome GCF_000743945.1 (Betaproteobacteria); 3 of 4 orthologous groups present.

- FhaC, Two-partner (type Vb) secretion system  protein, HlyB/FhaC/ShlB/HecB family (COG2831): IX83_RS01895 (WP_038498558.1, 594 aa), IX83_RS02790 (WP_038498965.1, 587 aa), IX83_RS07595 (WP_201770240.1, 567 aa), IX83_RS07935 (WP_201770241.1, 577 aa)
- TamB, Autotransporter translocation and assembly protein TamB (COG2911): IX83_RS03105 (WP_038499075.1, 1395 aa)
- Hia, Type Vc autotransporter adhesin, Ata/Hia family (COG5295): IX83_RS03445 (WP_038499223.1, 466 aa), IX83_RS05835 (WP_038500204.1, 4384 aa), IX83_RS05840 (WP_038500216.1, 4308 aa), IX83_RS05845 (WP_038500219.1, 4324 aa), IX83_RS05850 (WP_038500222.1, 2522 aa), IX83_RS08970 (WP_038499643.1, 3991 aa), IX83_RS08985 (WP_038500874.1, 4194 aa)
Not found in this genome: EstA (COG5571)
